AMP biosynthesis via de novo pathway in Collinsella aerofaciens ATCC 25986

Class: Purine metabolism. Proteins placed by automatic annotation (unreviewed entries).

Sub-pathway: AMP from IMP
Step 1 of 2: adenylosuccinate synthase (EC 6.3.4.4). Genes: purA (GXM19_07940, A4EBT5)
  IMP + L-aspartate + GTP = N(6)-(1,2-dicarboxyethyl)-AMP + GDP + phosphate + 2 H(+) [RHEA:15753]
Step 2 of 2: adenylosuccinate lyase (EC 4.3.2.2). Genes: GXM19_07725 (A4ECT7)
  N(6)-(1,2-dicarboxyethyl)-AMP = fumarate + AMP [RHEA:16853]
  (2S)-2-[5-amino-1-(5-phospho-beta-D-ribosyl)imidazole-4-carboxamido]succinate = 5-amino-1-(5-phospho-beta-D-ribosyl)imidazole-4-carboxamide + fumarate [RHEA:23920]
